Thiamine diphosphate biosynthesis in Microcella frigidaquae

Class: Cofactor biosynthesis. Proteins placed by automatic annotation (unreviewed entries).

Sub-pathway: thiamine diphosphate from thiamine phosphate
Step 1 of 1: thiamine-phosphate kinase (EC 2.7.4.16). Genes: thiL (BJ959_002181, A0A840XCC4)
  thiamine phosphate + ATP = thiamine diphosphate + ADP [RHEA:15913]
